Organism: Primorskyibacter flagellatus. Proteins placed by automatic annotation (unreviewed entries).

Sub-pathway: dUMP from dCTP (dUTP route)
Step 2 of 2: dUTP diphosphatase (EC 3.6.1.23). Genes: dut (SAMN06295998_103268, A0A1W2ATS4)
  dUTP + H2O = dUMP + diphosphate + H(+) [RHEA:10248]

Pathway: dUMP biosynthesis (pyrimidine metabolism) in Primorskyibacter flagellatus.
